L-serine biosynthesis in Zophobihabitans entericus

Class: Amino-acid biosynthesis. Proteins placed by automatic annotation (unreviewed entries).

Sub-pathway: L-serine from 3-phospho-D-glycerate
Step 1 of 3: phosphoglycerate dehydrogenase (EC 1.1.1.95); 2-oxoglutarate reductase (EC 1.1.1.399). Genes: serA (IPMB12_01635, A0A6G9I8F8)
  (2R)-3-phosphoglycerate + NAD(+) = 3-phosphooxypyruvate + NADH + H(+) [RHEA:12641]
  (R)-2-hydroxyglutarate + NAD(+) = 2-oxoglutarate + NADH + H(+) [RHEA:49612]
Step 2 of 3: phosphoserine transaminase (EC 2.6.1.52). Genes: serC (IPMB12_08180, A0A6G9ICU0)
  O-phospho-L-serine + 2-oxoglutarate = 3-phosphooxypyruvate + L-glutamate [RHEA:14329]
  4-(phosphooxy)-L-threonine + 2-oxoglutarate = (R)-3-hydroxy-2-oxo-4-phosphooxybutanoate + L-glutamate [RHEA:16573]
Step 3 of 3: phosphoserine phosphatase (EC 3.1.3.3). Genes: serB (IPMB12_03400, A0A6G9I9A5)
  O-phospho-D-serine + H2O = D-serine + phosphate [RHEA:24873]
  O-phospho-L-serine + H2O = L-serine + phosphate [RHEA:21208]
